Organism: Thermasporomyces composti. Proteins placed by automatic annotation (unreviewed entries).

Sub-pathway: 5-aminolevulinate from L-glutamyl-tRNA(Glu)
Step 1 of 2: glutamyl-tRNA reductase (EC 1.2.1.70). Genes: hemA (DFJ64_2521, A0A3D9VDB5)
  (S)-4-amino-5-oxopentanoate + tRNA(Glu) + NADP(+) = L-glutamyl-tRNA(Glu) + NADPH + H(+) [RHEA:12344]
Step 2 of 2: glutamate-1-semialdehyde 2,1-aminomutase (EC 5.4.3.8). Genes: hemL (DFJ64_2526, A0A3D9VAA2)
  (S)-4-amino-5-oxopentanoate = 5-aminolevulinate [RHEA:14265]

Sub-pathway: coproporphyrinogen-III from 5-aminolevulinate
Step 1 of 4: porphobilinogen synthase (EC 4.2.1.24). Genes: DFJ64_2524 (A0A3D9V5P8)
  2 5-aminolevulinate = porphobilinogen + 2 H2O + H(+) [RHEA:24064]
Step 4 of 4: uroporphyrinogen decarboxylase (EC 4.1.1.37). Genes: hemE (DFJ64_3652, A0A3D9VLB7)
  uroporphyrinogen III + 4 H(+) = coproporphyrinogen III + 4 CO2 [RHEA:19865]

Pathway: protoporphyrin-IX biosynthesis (porphyrin-containing compound metabolism) in Thermasporomyces composti.
